D-ribose degradation in Galerina marginata CBS 339.88

Class: Carbohydrate metabolism. Proteins placed by automatic annotation (unreviewed entries).

Sub-pathway: D-ribose 5-phosphate from beta-D-ribopyranose
Step 2 of 2: ribokinase (EC 2.7.1.15). Genes: GALMADRAFT_136953 (A0A067TNG4)
  D-ribose + ATP = D-ribose 5-phosphate + ADP + H(+) [RHEA:13697]
